Organism: Actinidia chinensis
Source: MapMan bin assignment (PLAZA 5.0)

Genes assigned to this bin (1):
- Actinidia03157

MapMan bin: Coenzyme metabolism > tetrahydrofolate metabolism > dihydrofolate synthetase
Identifier: 7.5.4
Parent bin: Coenzyme metabolism > tetrahydrofolate metabolism
